Organism: Digitaria exilis
Source: MapMan bin assignment (PLAZA 5.0)

Genes assigned to this bin (2):
- Dexi1A01G0001880
- Dexi1B01G0001840

MapMan bin: Solute transport > carrier-mediated transport > MOP superfamily > MATE family > metabolite transporter (EDS5)
Identifier: 24.2.4.1.2
Parent bin: Solute transport > carrier-mediated transport > MOP superfamily > MATE family
